Organism: Cylindrospermum stagnale PCC 7417. Proteins placed by automatic annotation (unreviewed entries).

Member: glycerol-3-phosphate dehydrogenase [NAD(P)(+)] (EC 1.1.1.94); glycerol-3-phosphate dehydrogenase (NAD(+)) (EC 1.1.1.8). Genes: gpsA (Cylst_3454, K9WZI3)
  sn-glycerol 3-phosphate + NAD(+) = dihydroxyacetone phosphate + NADH + H(+) [RHEA:11092]
  sn-glycerol 3-phosphate + NADP(+) = dihydroxyacetone phosphate + NADPH + H(+) [RHEA:11096]

Pathway: glycerophospholipid metabolism (membrane lipid metabolism) in Cylindrospermum stagnale PCC 7417.
